Organism: [Pantoea] beijingensis. Proteins placed by automatic annotation (unreviewed entries).

Sub-pathway: glycolate from 2-phosphoglycolate
Step 1 of 1: phosphoglycolate phosphatase (EC 3.1.3.18). Genes: ED28_08755 (A0A443IEH6)
  2-phosphoglycolate + H2O = glycolate + phosphate [RHEA:14369]

Pathway: glycolate biosynthesis (organic acid metabolism) in [Pantoea] beijingensis.
